One subsystem of 293424.21 (emmamglass/bacterialvaginosis_interactions), a genome-scale metabolic model of uncultured Gardnerella sp.: 4 reactions and 3 genes.
The model file names no subsystems; reactions are grouped by the subsystem or pathway that their identifiers have in BiGG, VMH, KEGG or MetaCyc, so a group may be only a fragment of its pathway.
Identifiers like bfd:NCTC4823_00647 are KEGG genes, often of other species, which seem to stand in for this genome's matching genes.

reaction | equation | compartment | EC | gene rule | PMID
4-Methylmuconolactone lyase (decyclizing) | 4-Methylmuconolactone → H+ + 3-Methyl-cis,cis-muconate | cytosol | 5.5.1.1, 5.5.1.7 | bfd:NCTC4823_00647 | -
muconate cycloisomerase | 3-Methyl-cis,cis-muconate + H+ ⇌ 3-Methylmuconolactone | cytosol | 5.5.1.1 | bfd:NCTC4823_00647 | -
Dienelactone Hydrolase | 2-Chloro-5-methyl-cis-dienelactone + H2O ⇌ 2-Chloro-5-methylmaleylacetate + H+ | cytosol | 3.1.1.45 | lgl:AO203_08880 or llu:AKJ09_01258 | -
Dienelactone Hydrolase | 3-Chloro-2-methylmaleylacetate + H+ → 3-Chloro-2-methyldienelactone + H2O | cytosol | 3.1.1.45 | lgl:AO203_08880 or llu:AKJ09_01258 | -

Subsystem: Toluene degradation